Purine nucleoside salvage in Larkinella rosea

Class: Purine metabolism. Proteins placed by automatic annotation (unreviewed entries).

Other members. Genes: EHT25_03245 (A0A3P1C090)
